Organism: Legionella londiniensis. Proteins placed by automatic annotation (unreviewed entries).

Sub-pathway: lipid IV(A) from (3R)-3-hydroxytetradecanoyl-[acyl-carrier-protein] and UDP-N-acetyl-alpha-D-glucosamine
Step 1 of 6: acyl-[acyl-carrier-protein]--UDP-N-acetylglucosamine O-acyltransferase (EC 2.3.1.129). Genes: lpxA (Llon_1430, A0A0W0VMK9)
  a (3R)-hydroxyacyl-[ACP] + UDP-N-acetyl-alpha-D-glucosamine = a UDP-3-O-[(3R)-3-hydroxyacyl]-N-acetyl-alpha-D-glucosamine + holo-[ACP] [RHEA:67812]
Step 2 of 6: UDP-3-O-acyl-N-acetylglucosamine deacetylase (EC 3.5.1.108). Genes: lpxC (Llon_0401, A0A0W0VR87)
  a UDP-3-O-[(3R)-3-hydroxyacyl]-N-acetyl-alpha-D-glucosamine + H2O = a UDP-3-O-[(3R)-3-hydroxyacyl]-alpha-D-glucosamine + acetate [RHEA:67816]
Step 4 of 6: UDP-2,3-diacylglucosamine diphosphatase (EC 3.6.1.54). Genes: lpxH (Llon_1399, A0A0W0VMC5)
  UDP-2-N,3-O-bis[(3R)-3-hydroxytetradecanoyl]-alpha-D-glucosamine + H2O = 2-N,3-O-bis[(3R)-3-hydroxytetradecanoyl]-alpha-D-glucosaminyl 1-phosphate + UMP + 2 H(+) [RHEA:25213]
Step 6 of 6: tetraacyldisaccharide 4'-kinase (EC 2.7.1.130). Genes: lpxK_1 (Llon_0323, A0A0W0VSD5)
  a lipid A disaccharide + ATP = a lipid IVA + ADP + H(+) [RHEA:67840]

Pathway: lipid IV(A) biosynthesis (glycolipid biosynthesis) in Legionella londiniensis.
